Pathway: Mycolic acid biosynthesis - Corynebacterium ureicelerivorans
KEGG pathway cuv00074
Organism: Corynebacterium ureicelerivorans (Prokaryotes > Bacteria > Actinomycetota > Corynebacterium)
Projected from a reference pathway through KEGG orthologs, so not all of it need apply to this organism.
Class: Metabolism > Lipid metabolism

[Mycolic acid biosynthesis, meromycolic acid + alpha-carboxyacyl-CoA + trehalose => TMM => TDM/mAGP/GMM (module M00887, complete in this genome)]
1) Very-long-chain acyl-CoA => Very-long-chain alpha-carboxyacyl-CoA. ATP + Very-long-chain acyl-CoA + HCO3- <=> ADP + Orthophosphate + Very-long-chain alpha-carboxyacyl-CoA (R13256, EC 6.4.1.-). Catalysed by acetyl-CoA/propionyl-CoA/long-chain acyl-CoA carboxylase, biotin carboxylase, biotin carboxyl carrier protein: CUREI_02245, CUREI_03890; long-chain acyl-CoA carboxylase carboxyl transferase subunit: CUREI_10435; propionyl-CoA/long-chain acyl-CoA carboxylase carboxyl transferase subunit: CUREI_02305; acyl-CoA carboxylase epsilon subunit: CUREI_02300.
2) New starting compound: Meromycolic acid => Meromycoloyl-[acp Pks13]. ATP + Meromycolic acid + Acyl-carrier protein <=> AMP + Diphosphate + Meromycoloyl-[acp Pks13] (R13274, EC 6.2.1.-). Catalysed by fatty acyl-AMP ligase FadD32: CUREI_10445.
3) Meromycoloyl-[acp Pks13] + Very-long-chain alpha-carboxyacyl-CoA + alpha,alpha-Trehalose => Trehalose mycolic-beta-ketoester. Meromycoloyl-[acp] + Very-long-chain alpha-carboxyacyl-CoA + alpha,alpha-Trehalose <=> Trehalose mycolic-beta-ketoester + CoA + CO2 + Acyl-carrier protein (R13275). Catalysed by polyketide synthase 13: CUREI_10440.
4) Trehalose mycolic-beta-ketoester => Trehalose monomycolate. Trehalose monomycolate + NADP+ <=> Trehalose mycolic-beta-ketoester + NADPH + H+ (R13276). Catalysed by mycolic acid reductase: CUREI_09085.
5) Trehalose monomycolate => Trehalose dimycolate. 2 Trehalose monomycolate <=> alpha,alpha-Trehalose + Trehalose dimycolate (R13277, EC 2.3.1.122). Catalysed by diacylglycerol O-acyltransferase / trehalose O-mycolyltransferase / mycolyltransferase Ag85: CUREI_10465.
6) From the product of step 4: Trehalose monomycolate => mAGP. Trehalose monomycolate + AGP <=> alpha,alpha-Trehalose + mAGP (R13278, EC 2.3.1.-). Catalysed by diacylglycerol O-acyltransferase / trehalose O-mycolyltransferase / mycolyltransferase Ag85: CUREI_10465.
7) From the product of step 4: Trehalose monomycolate + D-Glucose => Glucose monomycolate. Trehalose monomycolate + D-Glucose <=> alpha,alpha-Trehalose + Glucose monomycolate (R13280, EC 2.3.1.-). Catalysed by diacylglycerol O-acyltransferase / trehalose O-mycolyltransferase / mycolyltransferase Ag85: CUREI_10465.

[Further reactions]
  Acetyl-CoA => Malonyl-CoA. ATP + Acetyl-CoA + HCO3- <=> ADP + Orthophosphate + Malonyl-CoA (R00742, EC 6.4.1.2). Catalysed by acetyl-CoA/propionyl-CoA/long-chain acyl-CoA carboxylase, biotin carboxylase, biotin carboxyl carrier protein: CUREI_02245, CUREI_03890.
  Apo-[acyl-carrier protein] => Acyl-carrier protein. CoA + Apo-[acyl-carrier protein] <=> Adenosine 3',5'-bisphosphate + Acyl-carrier protein (R01625, EC 2.7.8.7). Catalysed by enterobactin synthetase component D / holo-[acyl-carrier protein] synthase: CUREI_07325.

[Other genes on the map]
  CUREI_08300: hypothetical protein [K02078]

[Modules complete in this genome]
  Mycolic acid biosynthesis, meromycolic acid + alpha-carboxyacyl-CoA + trehalose => TMM => TDM/mAGP/GMM (M00887)
